Alpha-ribazole biosynthesis in Lachnoanaerobaculum umeaense

Class: Nucleoside biosynthesis. Proteins placed by automatic annotation (unreviewed entries).

Sub-pathway: alpha-ribazole from 5,6-dimethylbenzimidazole
Step 1 of 2: nicotinate-nucleotide--dimethylbenzimidazole phosphoribosyltransferase (EC 2.4.2.21). Genes: D4A81_06255 (A0A385PZL6)
  5,6-dimethylbenzimidazole + nicotinate beta-D-ribonucleotide = alpha-ribazole 5'-phosphate + nicotinate + H(+) [RHEA:11196]
